L-proline biosynthesis in Leifsonia tongyongensis

Class: Amino-acid biosynthesis. Proteins placed by automatic annotation (unreviewed entries).

Sub-pathway: L-glutamate 5-semialdehyde from L-glutamate
Step 1 of 2: glutamate 5-kinase (EC 2.7.2.11). Genes: proB (G3T36_11725, A0A6L9XZ95)
  L-glutamate + ATP = L-glutamyl 5-phosphate + ADP [RHEA:14877]
Step 2 of 2: glutamate-5-semialdehyde dehydrogenase (EC 1.2.1.41). Genes: proA (G3T36_11720, A0A6L9XZ09)
  L-glutamate 5-semialdehyde + phosphate + NADP(+) = L-glutamyl 5-phosphate + NADPH + H(+) [RHEA:19541]

Sub-pathway: L-proline from L-glutamate 5-semialdehyde
Step 1 of 1: pyrroline-5-carboxylate reductase (EC 1.5.1.2). Genes: proC (G3T36_19260, A0A6L9Y2U7)
  L-proline + NAD(+) = (S)-1-pyrroline-5-carboxylate + NADH + 2 H(+) [RHEA:14105]
  L-proline + NADP(+) = (S)-1-pyrroline-5-carboxylate + NADPH + 2 H(+) [RHEA:14109]

Not placed at a step:
Other members. Genes: rocD (G3T36_06855, A0A6L9XVY9)
